Organism: Thermovibrio ammonificans HB-1, genome GCF_000185805.1 (Aquificota); 8 of 18 orthologous groups of one pathway present.

- GpsA, Glycerol-3-phosphate dehydrogenase (COG0240; EC 1.1.1.94): THEAM_RS03475 (WP_013537440.1, 326 aa)
- Dxr, 1-deoxy-D-xylulose 5-phosphate reductoisomerase (COG0743; EC 1.1.1.267): THEAM_RS02890 (WP_013537327.1, 363 aa)
- IspA, Geranylgeranyl pyrophosphate synthase (COG0142; EC 2.5.1.10): THEAM_RS00050 (WP_013536770.1, 294 aa), THEAM_RS00410 (WP_013536841.1, 324 aa)
- IspD, 2-C-methyl-D-erythritol 4-phosphate cytidylyltransferase (COG1211; EC 2.7.7.60): THEAM_RS06725 (WP_013538083.1, 233 aa)
- IspE, 4-diphosphocytidyl-2-C-methyl-D-erythritol 2-phosphate synthase (COG1947; EC 2.7.1.148): THEAM_RS08300 (WP_013538379.1, 281 aa)
- IspF, 2-C-methyl-D-erythritol 2,4-cyclodiphosphate synthase (COG0245; EC 4.6.1.12): THEAM_RS03130 (WP_013537374.1, 164 aa)
- IspG, 4-hydroxy-3-methylbut-2-enyl diphosphate synthase IspG/GcpE (COG0821; EC 1.17.7.1;EC 1.17.7.3): THEAM_RS03075 (WP_232203429.1, 366 aa)
- IspH, 4-Hydroxy-3-methylbut-2-enyl diphosphate reductase IspH (COG0761; EC 1.17.7.4): THEAM_RS08620 (WP_013538433.1, 295 aa)
Not found in this genome: GlpA (COG0578), DAK1 (COG2376), GldA (COG0371), PksG (COG3425), HMG1 (COG1257), ERG12 (COG1577), ERG8 (COG3890), MVD1 (COG3407), Idi (COG1443), LldD (COG1304)

Pathway or system: Isoprenoid biosynthesis.
